# Vesicle trafficking > endocytic trafficking > Retromer-mediated protein recycling > Retromer complex > component VPS29

Organism: Malus domestica
Source: MapMan bin assignment (PLAZA 5.0)

Genes assigned to this bin (2):
- MD06G1190100
- MD14G1197000

Identifier: 22.4.2.1.2
Parent bin: Vesicle trafficking > endocytic trafficking > Retromer-mediated protein recycling > Retromer complex
